EMBL GEMs Myroides profundi D25: Transport, Outer Membrane Porin
Organism: Myroides profundi D25
66 reactions and 5 genes.
The model file names no subsystems; reactions are grouped by the subsystem or pathway that their identifiers have in BiGG, VMH, KEGG or MetaCyc, so a group may be only a fragment of its pathway.

1. LalaDgluMdap (tripeptide) transport via diffusion (extracellular to periplasm) (3PEPTtex)
   L-alanine-D-glutamate-meso-2,6-diaminoheptanedioate [extracellular space] ⇌ L-alanine-D-glutamate-meso-2,6-diaminoheptanedioate [periplasm]

2. LalaDgluMdapDala (pentapeptide) transport via diffusion (extracellular to periplasm) (4PEPTtex)
   L-alanine-D-glutamate-meso-2,6-diaminoheptanedioate-D-alanine [extracellular space] ⇌ L-alanine-D-glutamate-meso-2,6-diaminoheptanedioate-D-alanine [periplasm]

3. Acetate transport via diffusion (extracellular to periplasm) (ACtex)
   Acetate [extracellular space] ⇌ Acetate [periplasm]
   Genes: WP_041891965.1 or WP_041894794.1

4. Adenine transport via diffusion (extracellular to periplasm) (ADEtex)
   Adenine [extracellular space] ⇌ Adenine [periplasm]

5. GlcNAc-anhMurNAc transport via diffusion (extracellular to periplasm) (ANHGMtex)
   N-Acetyl-D-glucosamine(anhydrous)N-Acetylmuramic acid [extracellular space] ⇌ N-Acetyl-D-glucosamine(anhydrous)N-Acetylmuramic acid [periplasm]

6. L-arabinose transport via diffusion (extracellular to periplasm) (ARBtex)
   L-Arabinose [extracellular space] ⇌ L-Arabinose [periplasm]

7. L-asparagine transport via diffusion (extracellular to periplasm) (ASNtex)
   L-Asparagine [extracellular space] ⇌ L-Asparagine [periplasm]

8. Arsenite transport via diffusion (extracellular to periplasm) (ASO3tex)
   Arsenite [extracellular space] ⇌ Arsenite [periplasm]

9. L-aspartate transport via diffusion (extracellular to periplasm) (ASPtex)
   L-Aspartate [extracellular space] ⇌ L-Aspartate [periplasm]

10. Butyrate transport via diffusion (extracellular to periplasm) (BUTtex)
   Butyrate (n-C4:0) [extracellular space] ⇌ Butyrate (n-C4:0) [periplasm]
   Genes: WP_041891965.1 or WP_041894794.1

11. Calcium (Ca+2) transport via diffusion (extracellular to periplasm) (CA2tex), EC 3.6.3.8
   Calcium [extracellular space] ⇌ Calcium [periplasm]
   Genes: WP_041891965.1 or WP_041894794.1

12. Cadmium (Cd+2) transport via diffusion (extracellular to periplasm) (CD2tex)
   Cadmium [extracellular space] ⇌ Cadmium [periplasm]
   Genes: WP_041891965.1 or WP_041894794.1

13. Choline transport via diffusion (extracellular to periplasm) (CHLtex)
   Choline [extracellular space] ⇌ Choline [periplasm]

14. Chloride (Cl-1) transport via diffusion (extracellular to periplasm) (CLtex)
   Chloride [extracellular space] ⇌ Chloride [periplasm]
   Genes: WP_041891965.1 or WP_041894794.1

15. CO2 transport via diffusion (extracellular to periplasm) (CO2tex)
   CO2 [extracellular space] ⇌ CO2 [periplasm]
   Genes: WP_041891965.1 or WP_041894794.1

16. Cobalt (Co+2) transport via diffusion (extracellular to periplasm) (COBALT2tex)
   Co2+ [extracellular space] ⇌ Co2+ [periplasm]
   Genes: WP_041891965.1 or WP_041894794.1

17. Copper (Cu+2) transport via diffusion (extracellular to periplasm) (CU2tex)
   Cu2+ [extracellular space] ⇌ Cu2+ [periplasm]
   Genes: WP_041891965.1 or WP_041894794.1

18. L-cysteine transport via diffusion (extracellular to periplasm) (CYStex)
   L-Cysteine [extracellular space] ⇌ L-Cysteine [periplasm]

19. D-Alanine transport via diffusion (extracellular to periplasm) (DALAtex)
   D-Alanine [extracellular space] ⇌ D-Alanine [periplasm]

20. Decanoate transport via diffusion (extracellular to periplasm) (DCAtex)
   Decanoate (n-C10:0) [extracellular space] ⇌ Decanoate (n-C10:0) [periplasm]

21. Deoxyguanosine transport via diffusion (extracellular to periplasm) (DGSNtex)
   Deoxyguanosine [extracellular space] ⇌ Deoxyguanosine [periplasm]

22. Deoxyinosine transport via diffusion (extracellular to periplasm) (DINStex)
   Deoxyinosine [extracellular space] ⇌ Deoxyinosine [periplasm]

23. Ethanol transport via diffusion (extracellular to periplasm) (ETOHtex)
   Ethanol [extracellular space] ⇌ Ethanol [periplasm]
   Genes: WP_041891965.1 or WP_041894794.1

24. Iron (II) transport via diffusion (extracellular to periplasm) (FE2tex)
   Fe2+ [extracellular space] ⇌ Fe2+ [periplasm]
   Genes: WP_041891965.1 or WP_041894794.1

25. Iron (III) transport via diffusion (extracellular to periplasm) (FE3tex)
   Fe3+ [extracellular space] ⇌ Fe3+ [periplasm]
   Genes: WP_041891965.1 or WP_041894794.1

26. Fumarate transport via diffusion (extracellular to periplasm) (FUMtex)
   Fumarate [extracellular space] ⇌ Fumarate [periplasm]

27. Glycero-3-phosphoethanolamine transport via diffusion (extracellular to periplasm) (G3PEtex)
   Sn-Glycero-3-phosphoethanolamine [extracellular space] ⇌ Sn-Glycero-3-phosphoethanolamine [periplasm]

28. D-glucuronat transport via diffusion (extracellular to periplasm) (GLCURtex)
   D-Glucuronate [extracellular space] ⇌ D-Glucuronate [periplasm]
   Genes: WP_041891965.1 or WP_041894794.1

29. L-glutamine transport via diffusion (extracellular to periplasm) (GLNtex)
   L-Glutamine [extracellular space] ⇌ L-Glutamine [periplasm]

30. Glycerol transport via diffusion (extracellular to periplasm) (GLYCtex)
   Glycerol [extracellular space] ⇌ Glycerol [periplasm]
   Genes: WP_041891965.1 or WP_041894794.1

31. Guanosine transport via diffusion (extracellular to periplasm) (GSNtex)
   Guanosine [extracellular space] ⇌ Guanosine [periplasm]

32. Glutathione transport via diffusion (extracellular to periplasm) (GTHRDtex)
   Reduced glutathione [extracellular space] ⇌ Reduced glutathione [periplasm]

33. H2O transport via diffusion (extracellular to periplasm) (H2Otex)
   H2O [extracellular space] ⇌ H2O [periplasm]
   Genes: WP_041889457.1 or WP_041891965.1 or WP_041892345.1 or WP_041893123.1 or WP_041894794.1 (can also be spontaneous)

34. Hydrogen transport via diffusion (extracellular to periplasm) (H2tex)
   H2 [extracellular space] ⇌ H2 [periplasm]
   Genes: WP_041891965.1 or WP_041894794.1

35. L-homoserine transport via diffusion (extracellular to periplasm) (HOMtex)
   L-Homoserine [extracellular space] ⇌ L-Homoserine [periplasm]

36. Proton transport via diffusion (extracellular to periplasm) (Htex)
   H+ [extracellular space] ⇌ H+ [periplasm]
   Genes: WP_041891965.1 or WP_041894794.1

37. Hexanoate transport via diffusion (extracellular to periplasm) (HXAtex)
   Hexanoate (n-C6:0) [extracellular space] ⇌ Hexanoate (n-C6:0) [periplasm]

38. L-isoleucine transport via diffusion (extracellular to periplasm) (ILEtex)
   L-Isoleucine [extracellular space] ⇌ L-Isoleucine [periplasm]
   Genes: WP_041891965.1 or WP_041894794.1

39. Potassium transport via diffusion (extracellular to periplasm) (Ktex)
   Potassium [extracellular space] ⇌ Potassium [periplasm]
   Genes: WP_041891965.1 or WP_041894794.1

40. L-alanyl-L-glutamate transport via diffusion (extracellular to periplasm) (LALALGLUtex)
   L-alanine-L-glutamate [extracellular space] ⇌ L-alanine-L-glutamate [periplasm]

41. L-leucine transport via diffusion (extracellular to periplasm) (LEUtex)
   L-Leucine [extracellular space] ⇌ L-Leucine [periplasm]
   Genes: WP_041891965.1 or WP_041894794.1

42. L-lysine transport via diffusion (extracellular to periplasm) (LYStex)
   L-Lysine [extracellular space] ⇌ L-Lysine [periplasm]
   Genes: WP_041891965.1 or WP_041894794.1

43. Malate transport via diffusion (extracellular to periplasm) (MALtex)
   L-Malate [extracellular space] ⇌ L-Malate [periplasm]

44. Methanol transport via diffusion (extracellular to periplasm) (MEOHtex)
   Methanol [extracellular space] ⇌ Methanol [periplasm]
   Genes: WP_041891965.1 or WP_041894794.1

45. Magnesium (Mg+2) transport via diffusion (extracellular to periplasm) (MG2tex)
   Magnesium [extracellular space] ⇌ Magnesium [periplasm]
   Genes: WP_041891965.1 or WP_041894794.1

46. Manganese (Mn+2) transport via diffusion (extracellular to periplasm) (MNtex)
   Mn2+ [extracellular space] ⇌ Mn2+ [periplasm]
   Genes: WP_041891965.1 or WP_041894794.1

47. Nitrious oxide transport via diffusion (extracellular to periplasm) (N2Otex)
   Nitrous oxide [extracellular space] ⇌ Nitrous oxide [periplasm]

48. Sodium transport via diffusion (extracellular to periplasm) (NAtex)
   Sodium [extracellular space] ⇌ Sodium [periplasm]
   Genes: WP_041891965.1 or WP_041894794.1

49. Ammonia transport via diffusion (extracellular to periplasm) (NH4tex)
   Ammonium [extracellular space] ⇌ Ammonium [periplasm]
   Genes: WP_041891965.1 or WP_041894794.1 (can also be spontaneous)

50. Nickel transport via diffusion (extracellular to periplasm) (NI2tex)
   Nickel [extracellular space] ⇌ Nickel [periplasm]
   Genes: WP_041891965.1 or WP_041894794.1

51. NMN transport via diffusion (extracellular to periplasm) (NMNtex)
   NMN [extracellular space] ⇌ NMN [periplasm]

52. Nitrite transport via diffusion (extracellular to periplasm) (NO2tex)
   Nitrite [extracellular space] ⇌ Nitrite [periplasm]
   Genes: WP_041891965.1 or WP_041894794.1

53. Nitrate transport via diffusion (extracellular to periplasm) (NO3tex)
   Nitrate [extracellular space] ⇌ Nitrate [periplasm]
   Genes: WP_041891965.1 or WP_041894794.1

54. Oxaloacetate transport via diffusion extracellular to periplasm (OAAtex), EC 5.3.2.2
   Oxaloacetate [extracellular space] ⇌ Oxaloacetate [periplasm]

55. Octanoate transport via diffusion (extracellular to periplasm) (OCTAtex)
   Octanoate (n-C8:0) [extracellular space] ⇌ Octanoate (n-C8:0) [periplasm]

56. Orotate transport via diffusion (extracellular to periplasm) (OROTtex)
   Orotate [extracellular space] ⇌ Orotate [periplasm]

57. Phosphate transport via diffusion (extracellular to periplasm) (PItex)
   Phosphate [extracellular space] ⇌ Phosphate [periplasm]
   Genes: WP_041891965.1 or WP_041894794.1

58. Propionate transport via diffusion (PPAtex)
   Propionate (n-C3:0) [extracellular space] ⇌ Propionate (n-C3:0) [periplasm]
   Genes: WP_041891965.1 or WP_041894794.1

59. L-Prolinylglycine transport via diffusion (extracellular to periplasm) (PROGLYtex)
   L-Prolinylglycine [extracellular space] ⇌ L-Prolinylglycine [periplasm]

60. L-proline transport via diffusion (extracellular to periplasm) (PROtex)
   L-Proline [extracellular space] ⇌ L-Proline [periplasm]

61. Pyruvate transport via diffusion (extracellular to periplasm) (PYRtex)
   Pyruvate [extracellular space] ⇌ Pyruvate [periplasm]
   Genes: WP_041891965.1 or WP_041894794.1

62. Sulfate transport via diffusion (extracellular to periplasm) (SO4tex)
   Sulfate [extracellular space] ⇌ Sulfate [periplasm]
   Genes: WP_041891965.1 or WP_041894794.1

63. D-tartrate transport via diffusion (extracellular to periplasm) (TARTRDtex)
   D-tartrate [extracellular space] ⇌ D-tartrate [periplasm]

64. L-tyrosine transport via diffusion (extracellular to periplasm) (TYRtex)
   L-Tyrosine [extracellular space] ⇌ L-Tyrosine [periplasm]

65. L-valine transport via diffusion (extracellular to periplasm) (VALtex)
   L-Valine [extracellular space] ⇌ L-Valine [periplasm]
   Genes: WP_041891965.1 or WP_041894794.1

66. Zinc (Zn+2) transport via diffusion (extracellular to periplasm) (Zn2tex)
   Zinc [extracellular space] ⇌ Zinc [periplasm]
   Genes: WP_041891965.1 or WP_041894794.1

Genes: WP_041891965.1, WP_041894794.1, WP_041889457.1, WP_041892345.1, WP_041893123.1